Organism: Populus trichocarpa
Source: PlantRegMap (part 4 of 8)
Method: promoter scan with the factor's binding motif, no further support

Genes with the motif in their promoter, continued:
Potri.017G044500, Potri.014G121900, Potri.018G061900, Potri.014G115600, Potri.011G073900, Potri.001G446600, Potri.015G043200, Potri.011G119100, Potri.018G095300, Potri.004G052100, Potri.006G281300, Potri.008G027800, Potri.009G029900, Potri.019G044800, Potri.001G341300, Potri.004G073800, Potri.006G120800, Potri.008G137800, Potri.005G018400, Potri.015G078500, Potri.001G184300, Potri.005G035800, Potri.017G087700, Potri.010G160400, Potri.013G081100,
Potri.001G286100, Potri.014G003300, Potri.003G130400, Potri.014G075200, Potri.001G259300, Potri.004G099900, Potri.006G097800, Potri.006G092600, Potri.001G018600, Potri.005G101500, Potri.005G121800, Potri.004G062700, Potri.015G008500, Potri.006G111300, Potri.013G038100, Potri.004G154200, Potri.015G014000, Potri.006G203000, Potri.018G000800, Potri.010G155500, Potri.008G215400, Potri.003G096000, Potri.003G040600, Potri.001G256200, Potri.016G014500,
Potri.010G040600, Potri.009G084900, Potri.011G021000, Potri.002G176300, Potri.014G071800, Potri.001G137000, Potri.008G167800, Potri.011G055000, Potri.016G106300, Potri.011G141400, Potri.001G065500, Potri.019G053400, Potri.019G074100, Potri.009G064900, Potri.010G144000, Potri.018G034700, Potri.002G129900, Potri.018G005600, Potri.015G097900, Potri.006G055000, Potri.008G149900, Potri.009G106100, Potri.009G060400, Potri.010G016100, Potri.T112300,
Potri.T065900, Potri.006G046000, Potri.001G058800, Potri.004G035000, Potri.015G029100, Potri.014G053500, Potri.018G055500, Potri.010G141900, Potri.006G160800, Potri.019G058500, Potri.001G333700, Potri.006G155000, Potri.010G193000, Potri.010G005700, Potri.016G087000, Potri.016G116300, Potri.008G056800, Potri.008G154400, Potri.019G123100, Potri.013G114500, Potri.017G107200, Potri.015G081000, Potri.002G036200, Potri.T158300, Potri.005G029100,
Potri.001G278800, Potri.009G004700, Potri.007G141400, Potri.006G112500, Potri.011G142100, Potri.006G144400, Potri.001G412800, Potri.003G123700, Potri.002G187100, Potri.007G080600, Potri.006G041600, Potri.008G054200, Potri.006G160600, Potri.001G114900, Potri.005G166900, Potri.012G097000, Potri.001G353000, Potri.013G120000, Potri.001G026400, Potri.010G242000, Potri.005G205000, Potri.005G121900, Potri.014G020300, Potri.008G143400, Potri.006G001900,
Potri.010G156300, Potri.003G066900, Potri.006G025800, Potri.009G068700, Potri.002G242700, Potri.006G076900, Potri.005G143000, Potri.018G059200, Potri.010G097600, Potri.009G058000, Potri.006G065800, Potri.008G181300, Potri.002G067100, Potri.002G234800, Potri.006G012500, Potri.008G105500, Potri.012G096600, Potri.003G192700, Potri.002G238500, Potri.011G085200, Potri.004G093200, Potri.003G064000, Potri.002G260400, Potri.001G434700, Potri.007G112900,
Potri.008G059600, Potri.019G031900, Potri.018G004000, Potri.008G147200, Potri.003G145300, Potri.006G121300, Potri.016G008100, Potri.001G073400, Potri.006G256400, Potri.001G202100, Potri.012G007700, Potri.T066200, Potri.002G214700, Potri.T078900, Potri.002G217400, Potri.006G076600, Potri.002G039300, Potri.010G071500, Potri.001G313900, Potri.010G115400, Potri.005G175000, Potri.004G111200, Potri.011G148500, Potri.004G006300, Potri.008G072800,
Potri.008G061700, Potri.005G067800, Potri.003G180100, Potri.017G040500, Potri.016G008000, Potri.014G106000, Potri.007G065300, Potri.019G109200, Potri.009G162600, Potri.010G174100, Potri.006G156000, Potri.004G073500, Potri.001G113600, Potri.002G221600, Potri.010G231700, Potri.011G043500, Potri.016G017700, Potri.015G134200, Potri.017G110200, Potri.012G145500, Potri.013G128400, Potri.008G213200, Potri.001G062100, Potri.014G082200, Potri.001G350100,
Potri.003G126700, Potri.001G410900, Potri.012G101000, Potri.011G160600, Potri.009G160600, Potri.018G146700, Potri.006G141600, Potri.004G229900, Potri.014G045500, Potri.014G090900, Potri.001G436800, Potri.010G237200, Potri.001G171700, Potri.001G414400, Potri.015G009700, Potri.016G062400, Potri.012G058700, Potri.005G139000, Potri.011G034500, Potri.014G059500, Potri.001G112000, Potri.010G220700, Potri.014G075300, Potri.001G130300, Potri.014G187500,
Potri.014G078600, Potri.003G163300, Potri.014G001200, Potri.010G167000, Potri.015G025700, Potri.003G001200, Potri.011G128000, Potri.019G035800, Potri.008G017200, Potri.003G153900, Potri.010G123500, Potri.001G335900, Potri.007G112400, Potri.011G076800, Potri.009G092200, Potri.003G112700, Potri.004G015800, Potri.004G177100, Potri.016G061200, Potri.001G013200, Potri.008G035400, Potri.005G028400, Potri.016G143200, Potri.019G060900, Potri.015G053300,
Potri.001G241000, Potri.001G174200, Potri.007G129700, Potri.016G044900, Potri.004G204300, Potri.T159400, Potri.006G254300, Potri.019G088100, Potri.005G008400, Potri.004G040200, Potri.013G075300, Potri.001G048000, Potri.001G317300, Potri.006G196800, Potri.009G023000, Potri.010G244700, Potri.001G199200, Potri.009G022200, Potri.001G253900, Potri.015G119300, Potri.019G055700, Potri.010G042100, Potri.001G143000, Potri.011G075500, Potri.007G071600,
Potri.018G110500, Potri.012G138900, Potri.002G201100, Potri.013G093300, Potri.001G254700, Potri.006G215000, Potri.019G017300, Potri.004G230900, Potri.007G022700, Potri.010G038800, Potri.016G056900, Potri.003G172100, Potri.010G067500, Potri.014G054300, Potri.011G033000, Potri.T144700, Potri.004G093400, Potri.001G056900, Potri.009G035000, Potri.004G225300, Potri.001G038600, Potri.012G085500, Potri.002G100600, Potri.017G038700, Potri.010G216400,
Potri.005G237800, Potri.004G151200, Potri.001G277200, Potri.014G112800, Potri.004G208000, Potri.015G081300, Potri.005G140900, Potri.001G217300, Potri.009G026800, Potri.004G055900, Potri.005G148500, Potri.012G073900, Potri.002G135900, Potri.015G050200, Potri.016G097000, Potri.002G222100, Potri.014G053900, Potri.019G049200, Potri.018G056400, Potri.015G089200, Potri.018G088500, Potri.004G050300, Potri.001G267400, Potri.004G013900, Potri.006G035700,
Potri.009G105300, Potri.003G126300, Potri.004G042900, Potri.013G047400, Potri.T063600, Potri.014G151700, Potri.010G190300, Potri.009G153300, Potri.004G133600, Potri.004G036600, Potri.007G132900, Potri.008G019200, Potri.006G074900, Potri.017G124000, Potri.019G069200, Potri.006G226500, Potri.012G020400, Potri.002G220100, Potri.003G074500, Potri.004G072300, Potri.006G050100, Potri.008G120900, Potri.005G252300, Potri.019G109900, Potri.T131600,
Potri.010G106900, Potri.014G049700, Potri.008G089100, Potri.016G010300, Potri.009G041700, Potri.005G209200, Potri.006G272500, Potri.014G132400, Potri.016G082600, Potri.013G056200, Potri.011G028200, Potri.010G118500, Potri.010G100600, Potri.001G004200, Potri.005G238600, Potri.002G061300, Potri.004G216800, Potri.007G060300, Potri.002G169800, Potri.001G038800, Potri.005G087300, Potri.013G028100, Potri.001G284300, Potri.008G107500, Potri.006G083200,
Potri.012G025100, Potri.010G025200, Potri.015G019400, Potri.017G089300, Potri.001G268100, Potri.009G079800, Potri.002G185700, Potri.008G029200, Potri.001G407700, Potri.006G087900, Potri.013G002300, Potri.006G052400, Potri.012G103600, Potri.003G026500, Potri.006G015000, Potri.018G073400, Potri.014G196400, Potri.003G170500, Potri.015G084000, Potri.008G007400, Potri.012G092300, Potri.001G084500, Potri.001G438500, Potri.014G141100, Potri.003G051000,
Potri.009G084500, Potri.011G072600, Potri.006G096700, Potri.004G196700, Potri.008G204200, Potri.001G403000, Potri.001G130600, Potri.015G101900, Potri.013G030100, Potri.013G155700, Potri.003G206200, Potri.017G117300, Potri.006G105500, Potri.005G109500, Potri.013G029100, Potri.003G144400, Potri.005G152300, Potri.007G115900, Potri.009G136800, Potri.002G218200, Potri.016G079300, Potri.017G140400, Potri.010G010500, Potri.017G011400, Potri.010G112600,
Potri.008G074500, Potri.010G056800, Potri.001G081000, Potri.009G069900, Potri.011G143100, Potri.019G081800, Potri.019G130000, Potri.001G082200, Potri.001G088000, Potri.016G008700, Potri.017G094400, Potri.002G001600, Potri.006G198800, Potri.013G061600, Potri.016G061000, Potri.001G084400, Potri.004G056100, Potri.016G086700, Potri.013G090700, Potri.018G144500, Potri.T165800, Potri.003G219000, Potri.017G003300, Potri.002G033200, Potri.003G037600,
Potri.018G102600, Potri.006G061800, Potri.010G042300, Potri.009G136000, Potri.011G108800, Potri.005G115200, Potri.017G071900, Potri.003G114700, Potri.010G197600, Potri.004G189200, Potri.010G242300, Potri.007G131500, Potri.006G136300, Potri.005G037600, Potri.007G119400, Potri.008G097900, Potri.012G030500, Potri.014G000400, Potri.004G062400, Potri.013G049700, Potri.014G091700, Potri.005G046200, Potri.015G043500, Potri.010G255000, Potri.T025800,
Potri.006G212500, Potri.001G323400, Potri.008G118900, Potri.002G099200, Potri.010G044100, Potri.002G101700, Potri.007G129500, Potri.002G078500, Potri.T074000, Potri.015G081900, Potri.006G159000, Potri.011G079100, Potri.019G079000, Potri.001G226900, Potri.001G437000, Potri.002G021100, Potri.017G079100, Potri.005G217100, Potri.005G167900, Potri.001G274900, Potri.002G000600, Potri.009G170400, Potri.005G126400, Potri.009G008600, Potri.018G119000,
Potri.010G187000, Potri.005G186100, Potri.009G093700, Potri.009G162500, Potri.009G079600, Potri.008G159600, Potri.017G114700, Potri.010G043900, Potri.001G170600, Potri.014G152200, Potri.001G358500, Potri.014G070200, Potri.004G135100, Potri.009G069500, Potri.001G068300, Potri.014G138600, Potri.003G156800, Potri.006G118700, Potri.001G245300, Potri.001G209700, Potri.010G011000, Potri.008G120600, Potri.012G029900, Potri.003G177900, Potri.018G005800,
Potri.007G112500, Potri.010G160800, Potri.008G032300, Potri.003G067700, Potri.006G135600, Potri.001G220100, Potri.003G191600, Potri.015G037200, Potri.017G079600, Potri.006G238600, Potri.003G009900, Potri.002G215700, Potri.011G002900, Potri.003G208800, Potri.003G042400, Potri.T156400, Potri.004G157400, Potri.005G085800, Potri.019G025700, Potri.003G015000, Potri.015G126300, Potri.004G230400, Potri.006G055800, Potri.015G084300, Potri.T102800,
Potri.018G087200, Potri.010G090900, Potri.015G069100, Potri.014G087000, Potri.008G093500, Potri.016G120200, Potri.001G314000, Potri.002G034100, Potri.004G020700, Potri.009G124900, Potri.012G002400, Potri.005G203900, Potri.017G080800, Potri.011G004200, Potri.016G133600, Potri.003G208500, Potri.004G178400, Potri.011G058800, Potri.013G149000, Potri.019G032700, Potri.009G117100, Potri.019G130500, Potri.014G049000, Potri.006G095200, Potri.006G181400,
Potri.006G147700, Potri.018G106100, Potri.006G105600, Potri.016G045600, Potri.006G078900, Potri.006G200200, Potri.005G102200, Potri.013G045900, Potri.006G170700, Potri.011G143700, Potri.014G064100, Potri.013G089700, Potri.016G069000, Potri.008G100000, Potri.002G249700, Potri.001G145000, Potri.008G210400, Potri.008G007000, Potri.007G021800, Potri.018G072900, Potri.010G116300, Potri.019G077200, Potri.T175500, Potri.001G415100, Potri.006G271600,
Potri.018G111200, Potri.007G147000, Potri.003G176400, Potri.018G148900, Potri.009G089600, Potri.004G193700, Potri.007G016100, Potri.007G067700, Potri.011G114400, Potri.013G071900, Potri.015G052000, Potri.014G046000, Potri.008G200400, Potri.019G088600, Potri.015G116600, Potri.T059000, Potri.010G095700, Potri.002G106700, Potri.005G117600, Potri.004G042100, Potri.003G215100, Potri.003G075600, Potri.011G128500, Potri.002G076600, Potri.004G094200,
Potri.002G256600, Potri.015G018900, Potri.010G105100, Potri.001G131600, Potri.005G185100, Potri.014G024000, Potri.002G221000, Potri.014G041200, Potri.018G002300, Potri.018G101900, Potri.012G092200, Potri.007G073500, Potri.010G137500, Potri.002G010000, Potri.004G001600, Potri.009G102500, Potri.003G177200, Potri.011G070300, Potri.004G082900, Potri.009G000400, Potri.017G029100, Potri.014G174300, Potri.009G052400, Potri.001G261300, Potri.003G130800,
Potri.014G194200, Potri.001G368800, Potri.017G063600, Potri.014G197800, Potri.007G000300, Potri.001G297500, Potri.001G225800, Potri.005G137600, Potri.009G142000, Potri.001G135200, Potri.001G033200, Potri.002G138000, Potri.013G147600, Potri.004G152900, Potri.014G036900, Potri.015G010200, Potri.001G431700, Potri.001G134800, Potri.011G168500, Potri.013G002100, Potri.001G406300, Potri.005G238000, Potri.T154300, Potri.003G055600, Potri.001G201400,
Potri.008G047300, Potri.002G049600, Potri.015G096400, Potri.010G110300, Potri.002G245000, Potri.006G219300, Potri.013G127800, Potri.019G050000, Potri.016G117200, Potri.014G098100, Potri.T137000, Potri.012G135000, Potri.008G157600, Potri.003G047700, Potri.006G064300, Potri.003G002300, Potri.001G043300, Potri.012G108200, Potri.014G178100, Potri.011G125500, Potri.008G226200, Potri.005G112600, Potri.012G103900, Potri.005G078300, Potri.001G330400,
Potri.011G143000, Potri.009G101400, Potri.008G016100, Potri.010G050700, Potri.001G124300, Potri.017G150600, Potri.017G107400, Potri.008G072600, Potri.015G127100, Potri.004G030600, Potri.007G025400, Potri.008G157800, Potri.013G130000, Potri.011G034600, Potri.014G134400, Potri.018G027300, Potri.007G049000, Potri.002G261400, Potri.001G190100, Potri.T071000, Potri.003G138600, Potri.002G055400, Potri.001G141600, Potri.T062400, Potri.011G026600,
Potri.015G070500, Potri.011G154700, Potri.019G055900, Potri.011G039500, Potri.006G275700, Potri.014G112700, Potri.011G117800, Potri.009G143800, Potri.009G038700, Potri.016G083100, Potri.010G241900, Potri.013G075600, Potri.001G068800, Potri.015G060300, Potri.006G194400, Potri.017G104400, Potri.006G048900, Potri.T168700, Potri.016G084900, Potri.014G108600, Potri.016G060100, Potri.003G137500, Potri.018G110900, Potri.003G093300, Potri.005G171400,
Potri.004G222900, Potri.011G092600, Potri.006G070100, Potri.004G098300, Potri.018G037500, Potri.018G134300, Potri.014G114800, Potri.006G273100, Potri.018G093300, Potri.006G172900, Potri.015G069000, Potri.010G060900, Potri.002G153000, Potri.002G252000, Potri.019G012300, Potri.001G044500, Potri.008G104400, Potri.014G086700, Potri.004G070900, Potri.010G152100, Potri.006G275500, Potri.009G032800, Potri.017G137200, Potri.001G213500, Potri.012G113500,
Potri.005G123900, Potri.006G047500, Potri.006G276800, Potri.014G154800, Potri.018G062000, Potri.018G063500, Potri.012G040800, Potri.T077400, Potri.019G098600, Potri.T146800, Potri.006G273400, Potri.002G081900, Potri.001G273100, Potri.017G152400, Potri.001G111700, Potri.008G070400, Potri.001G031700, Potri.001G246500, Potri.013G141500, Potri.001G221000, Potri.002G212600, Potri.008G082300, Potri.009G092400, Potri.008G144400, Potri.018G042400,
Potri.010G219500, Potri.013G095700, Potri.008G199200, Potri.010G167100, Potri.004G044400, Potri.001G086200, Potri.017G127200, Potri.012G140300, Potri.004G050900, Potri.006G125900, Potri.015G045700, Potri.015G063700, Potri.004G218300, Potri.003G069000, Potri.019G005500, Potri.016G132500, Potri.013G160100, Potri.003G089900, Potri.003G046300, Potri.002G245700, Potri.002G205400, Potri.001G440700, Potri.019G040500, Potri.T090600, Potri.006G144000,
Potri.001G212100, Potri.008G154600, Potri.015G090300, Potri.006G124800, Potri.009G044400, Potri.012G096300, Potri.T024800, Potri.006G066900, Potri.013G157000, Potri.008G009100, Potri.018G113400, Potri.003G101700, Potri.005G173300, Potri.005G226100, Potri.T128500, Potri.005G192500, Potri.006G220500, Potri.014G170600, Potri.004G214500, Potri.009G158300, Potri.007G018900, Potri.008G183900, Potri.010G239600, Potri.013G031600, Potri.003G048900,
Potri.011G044800, Potri.004G160700, Potri.014G085000, Potri.001G426400, Potri.009G058500, Potri.004G047900, Potri.T122600, Potri.003G180500, Potri.012G004000, Potri.003G015500, Potri.004G049100, Potri.003G053700, Potri.006G063300, Potri.002G050600, Potri.014G002000, Potri.013G070200, Potri.007G044600, Potri.011G167800, Potri.019G045100, Potri.009G092500, Potri.003G002200, Potri.007G108500, Potri.002G032000, Potri.015G061500, Potri.002G229000,
Potri.002G215400, Potri.017G051700, Potri.010G113700, Potri.016G036700, Potri.004G167000, Potri.008G138200, Potri.007G106700, Potri.009G023100, Potri.013G016200, Potri.011G083500, Potri.003G119900, Potri.001G030400, Potri.004G028800, Potri.018G093200, Potri.010G119500, Potri.002G025100, Potri.003G178400, Potri.001G407500, Potri.017G131000, Potri.001G123000, Potri.T071300, Potri.005G079000, Potri.018G072700, Potri.004G019300, Potri.012G013700,
Potri.019G030300, Potri.002G095400, Potri.017G033400, Potri.008G051300, Potri.013G054500, Potri.008G088000, Potri.016G144000, Potri.009G148200, Potri.017G013900, Potri.014G166100, Potri.005G014300, Potri.006G097100, Potri.001G370500, Potri.011G092700, Potri.001G465000, Potri.015G048800, Potri.014G130500, Potri.002G263100, Potri.011G025100, Potri.006G014200, Potri.006G233400, Potri.014G138200, Potri.010G154000, Potri.001G254400, Potri.008G042800,
Potri.004G075700, Potri.019G059100, Potri.005G071900, Potri.001G431400, Potri.002G147700, Potri.004G183400, Potri.005G203300, Potri.007G038400, Potri.003G130300, Potri.004G228200, Potri.010G213300, Potri.001G388800, Potri.011G100000, Potri.005G091100, Potri.005G133700, Potri.005G175300, Potri.008G109300, Potri.015G053400, Potri.006G069300, Potri.T075300, Potri.003G121500, Potri.009G080700, Potri.005G250300, Potri.005G049800, Potri.001G198500,
Potri.001G179100, Potri.017G123900, Potri.013G057500, Potri.014G069200, Potri.001G436500, Potri.011G006800, Potri.001G305500, Potri.011G139300, Potri.001G272600, Potri.013G101900, Potri.003G112900, Potri.003G086400, Potri.010G138200, Potri.003G098200, Potri.018G080800, Potri.002G240100, Potri.001G461500, Potri.002G139200, Potri.018G150000, Potri.011G126100, Potri.003G201700, Potri.005G028900, Potri.002G213900, Potri.002G089400, Potri.001G279800,
Potri.003G162400, Potri.012G088600, Potri.019G058200, Potri.018G006000, Potri.005G214400, Potri.013G002900, Potri.014G081000, Potri.017G115500, Potri.016G084500, Potri.010G121500, Potri.012G080400, Potri.005G210300, Potri.001G152800, Potri.007G136400, Potri.005G000500, Potri.007G113200, Potri.011G081100, Potri.013G011900, Potri.001G368100, Potri.017G142000, Potri.005G160800, Potri.017G124200, Potri.T132700, Potri.005G128100, Potri.006G017800,
Potri.001G281500, Potri.015G022200, Potri.015G012600, Potri.003G142300, Potri.003G134800, Potri.001G269100, Potri.006G136700, Potri.T181200, Potri.006G184900, Potri.002G003100, Potri.011G070200, Potri.014G115700, Potri.019G034100, Potri.018G015100, Potri.T015100, Potri.009G007900, Potri.016G116900, Potri.001G149100, Potri.004G113700, Potri.015G057700, Potri.015G142400, Potri.013G151100, Potri.010G223300, Potri.007G064800, Potri.001G087800,
Potri.001G377600, Potri.016G098200, Potri.004G169800, Potri.004G200600, Potri.007G084700, Potri.013G110500, Potri.002G188400, Potri.012G141500, Potri.018G020300, Potri.015G018200, Potri.014G173800, Potri.009G116100, Potri.011G004900, Potri.T079700, Potri.006G277400, Potri.013G005500, Potri.014G078700, Potri.008G101000, Potri.001G092400, Potri.016G043800, Potri.001G242300, Potri.014G064700, Potri.010G180700, Potri.018G007700, Potri.017G151500,
Potri.002G003600, Potri.013G078500, Potri.010G104800, Potri.014G043400, Potri.006G202600, Potri.001G354300, Potri.T107600, Potri.008G194900, Potri.002G247700, Potri.002G229300, Potri.011G085100, Potri.013G058900, Potri.001G093100, Potri.006G261200, Potri.005G061000, Potri.003G200300, Potri.014G116100, Potri.014G100400, Potri.005G101700, Potri.006G219900, Potri.012G116200, Potri.005G260300, Potri.004G200200, Potri.012G121900, Potri.T112400,
Potri.009G104500, Potri.007G012900, Potri.005G150600, Potri.012G116400, Potri.008G157500, Potri.005G240400, Potri.002G108200, Potri.008G221500, Potri.009G088000, Potri.001G350500, Potri.005G200000, Potri.008G161200, Potri.011G128900, Potri.006G260800, Potri.001G257600, Potri.011G034000, Potri.009G007500, Potri.014G175200, Potri.001G377300, Potri.003G127700, Potri.014G011200, Potri.006G031200, Potri.017G002500, Potri.008G094000, Potri.011G029300,
Potri.002G158300, Potri.001G461100, Potri.004G061200, Potri.007G145100, Potri.018G061700, Potri.010G251800, Potri.005G018300, Potri.015G041700, Potri.013G128100, Potri.001G371200, Potri.001G096700, Potri.005G251800, Potri.002G149200, Potri.019G114700, Potri.010G155000, Potri.014G053100, Potri.013G064600, Potri.008G183800, Potri.T144600, Potri.013G021300, Potri.003G103400, Potri.013G022100, Potri.014G117000, Potri.019G130300, Potri.019G043300,
Potri.014G182200, Potri.017G022800, Potri.017G034800, Potri.006G052100, Potri.006G184100, Potri.009G062300, Potri.014G091000, Potri.010G049400, Potri.004G171000, Potri.010G046500, Potri.002G056500, Potri.001G146400, Potri.004G222800, Potri.008G127400, Potri.010G047800, Potri.014G136700, Potri.001G064300, Potri.001G182200, Potri.016G110300, Potri.012G050000, Potri.002G051900, Potri.002G036000, Potri.018G115100, Potri.017G044700, Potri.012G079500,
Potri.012G083300, Potri.014G008200, Potri.011G036400, Potri.015G007500, Potri.001G220600, Potri.018G022800, Potri.002G061600, Potri.008G152300, Potri.003G000700, Potri.017G047100, Potri.009G112900, Potri.006G031300, Potri.011G155700, Potri.017G093500, Potri.001G003200, Potri.001G410700, Potri.006G213800, Potri.006G208300, Potri.010G116100, Potri.006G250900, Potri.003G100100, Potri.017G012600, Potri.009G167000, Potri.017G072900, Potri.004G141800,
Potri.014G010000, Potri.005G027100, Potri.003G092100, Potri.001G255600, Potri.001G184400, Potri.006G211800, Potri.013G040900, Potri.011G118000, Potri.011G038700, Potri.001G046100, Potri.002G181500, Potri.003G010000, Potri.010G209100, Potri.005G140500, Potri.008G063500, Potri.001G386200, Potri.017G115200, Potri.003G170400, Potri.012G037000, Potri.007G009100, Potri.016G090700, Potri.003G129100, Potri.019G024900, Potri.019G101700, Potri.011G097100,
Potri.012G145100, Potri.T119300, Potri.008G110900, Potri.001G358000, Potri.005G058600, Potri.005G001600, Potri.016G095900, Potri.007G115800, Potri.001G433800, Potri.010G004000, Potri.016G026500, Potri.008G015800, Potri.T022700, Potri.002G081000, Potri.001G211900, Potri.001G000700, Potri.006G248300, Potri.005G057400, Potri.003G168500, Potri.010G176000, Potri.009G078400, Potri.018G079500, Potri.013G037300, Potri.017G052800, Potri.010G181300,
Potri.012G131600, Potri.001G085000, Potri.014G099700, Potri.002G187500, Potri.017G011300, Potri.012G135500, Potri.003G050000, Potri.003G006700, Potri.005G092400, Potri.007G028600, Potri.002G005900, Potri.014G137100, Potri.007G097700, Potri.004G175700, Potri.004G014600, Potri.004G212500, Potri.002G190600, Potri.005G143200, Potri.004G094700, Potri.001G218500, Potri.010G003700, Potri.011G011000, Potri.017G009700, Potri.T122000, Potri.T055200,
Potri.002G180200, Potri.007G042000, Potri.T067400, Potri.002G091800, Potri.001G053900, Potri.001G053200, Potri.013G018600, Potri.011G030100, Potri.012G096400, Potri.014G082500, Potri.007G101800, Potri.006G017500, Potri.019G014000, Potri.006G258200, Potri.001G465500, Potri.001G404300, Potri.012G086700, Potri.016G059600, Potri.013G108900, Potri.002G162100, Potri.008G097600, Potri.008G131700, Potri.013G057100, Potri.003G105600, Potri.006G193500,
Potri.001G459300, Potri.019G018800, Potri.008G118300, Potri.007G144700, Potri.007G050400, Potri.001G382300, Potri.002G193700, Potri.019G082000, Potri.001G393800, Potri.018G092400, Potri.001G160700, Potri.001G236300, Potri.007G001600, Potri.019G112000, Potri.017G067600, Potri.013G074000, Potri.001G235400, Potri.012G103200, Potri.008G226700, Potri.016G133800, Potri.008G190000, Potri.014G032400, Potri.016G068700, Potri.019G080200, Potri.005G216000,
Potri.006G257100, Potri.006G121500, Potri.012G087100, Potri.003G057400, Potri.018G094500, Potri.010G225300, Potri.010G007800, Potri.007G076700, Potri.001G396800, Potri.001G392800, Potri.017G099300, Potri.016G106600, Potri.018G000900, Potri.003G222300, Potri.001G102400, Potri.019G113500, Potri.011G036100, Potri.002G223200, Potri.002G191600, Potri.002G204000, Potri.002G203300, Potri.003G191200, Potri.014G165300, Potri.005G017300, Potri.016G069800,
Potri.011G016800, Potri.019G063300, Potri.003G062300, Potri.019G116200, Potri.002G128800, Potri.012G024200, Potri.019G042100, Potri.003G162500, Potri.010G001500, Potri.017G003900, Potri.018G081400, Potri.004G212100, Potri.004G089800, Potri.006G015700, Potri.017G134500, Potri.014G078400, Potri.001G452800, Potri.018G056000, Potri.006G227300, Potri.001G180000, Potri.003G176200, Potri.005G126700, Potri.008G078600, Potri.002G012300, Potri.009G057700,
Potri.002G000900, Potri.003G149800, Potri.004G054900, Potri.014G148600, Potri.006G060700, Potri.008G143600, Potri.012G103100, Potri.002G168700, Potri.014G000100, Potri.005G255200, Potri.013G015600, Potri.009G125900, Potri.006G094600, Potri.013G051700, Potri.005G209800, Potri.007G096600, Potri.007G118700, Potri.002G159500, Potri.017G036700, Potri.015G059800, Potri.T082000, Potri.009G088100, Potri.002G198800, Potri.002G005800, Potri.016G097200,
Potri.010G131900, Potri.009G140800, Potri.004G113500, Potri.005G043100, Potri.005G253700, Potri.011G155400, Potri.002G187300, Potri.018G150600, Potri.003G049600, Potri.003G039900, Potri.010G151400, Potri.009G114900, Potri.017G072800, Potri.007G114700, Potri.019G081300, Potri.006G182900, Potri.017G131800, Potri.017G094000, Potri.011G112400, Potri.005G138100, Potri.015G094300, Potri.007G141300, Potri.005G259600, Potri.012G104100, Potri.019G044000,
Potri.010G041100, Potri.001G146700, Potri.014G035100, Potri.T127200, Potri.001G314800, Potri.006G002700, Potri.003G117800, Potri.007G131200, Potri.001G350400, Potri.009G148100, Potri.010G012800, Potri.014G145900, Potri.016G060200, Potri.003G196800, Potri.013G010300, Potri.013G024000, Potri.002G106800, Potri.004G055800, Potri.004G120500, Potri.001G300300, Potri.003G052800, Potri.008G001400, Potri.014G161200, Potri.001G056600, Potri.014G191100,
Potri.008G003200, Potri.008G047600, Potri.007G104900, Potri.008G156900, Potri.T177100, Potri.009G066200, Potri.T062000, Potri.015G041600, Potri.009G099600, Potri.006G215400, Potri.010G164500, Potri.004G081700, Potri.003G128000, Potri.005G017400, Potri.T072000, Potri.002G220700, Potri.007G117700, Potri.010G040000, Potri.001G410000, Potri.001G168700, Potri.004G219300, Potri.002G240000, Potri.009G084600, Potri.010G112800, Potri.003G059400,
Potri.T120600, Potri.006G227500, Potri.001G197300, Potri.008G186800, Potri.017G012400, Potri.009G063800, Potri.001G223000, Potri.006G074600, Potri.003G055200, Potri.010G037000, Potri.003G004000, Potri.004G216600, Potri.018G120700, Potri.001G175900, Potri.003G197600, Potri.001G376100, Potri.T097800, Potri.001G338600, Potri.006G055100, Potri.008G118800, Potri.015G005600, Potri.009G166500, Potri.T111100, Potri.012G013200, Potri.002G197900,
Potri.005G045100, Potri.003G209000, Potri.018G048400, Potri.016G079800, Potri.009G042900, Potri.003G070100, Potri.011G055200, Potri.002G142800, Potri.T165500, Potri.003G198500, Potri.004G160400, Potri.001G183500, Potri.019G027500, Potri.017G155300, Potri.018G002400, Potri.009G011800, Potri.015G073700, Potri.001G170400, Potri.003G015700, Potri.001G242900, Potri.004G123700, Potri.019G007200, Potri.013G097700, Potri.001G195800, Potri.001G224300,
Potri.001G267200, Potri.008G164200, Potri.016G099600, Potri.010G103900, Potri.018G078800, Potri.007G122400, Potri.009G104000, Potri.006G173300, Potri.007G139400, Potri.016G046000, Potri.010G093100, Potri.011G144700, Potri.013G151000, Potri.T064100, Potri.019G030100, Potri.006G015600, Potri.019G121100, Potri.002G133200, Potri.010G120700, Potri.017G081900, Potri.003G163200, Potri.008G122000, Potri.008G144900, Potri.006G002800, Potri.001G123700,
Potri.006G256600, Potri.006G075100, Potri.001G229700, Potri.010G253900, Potri.019G021600, Potri.002G198900, Potri.001G181400, Potri.006G000600, Potri.002G048300, Potri.018G143900, Potri.008G123600, Potri.005G246000, Potri.001G089900, Potri.008G134500, Potri.002G153900, Potri.011G144400, Potri.006G140700, Potri.012G108500, Potri.017G142100, Potri.002G157900, Potri.007G067600, Potri.008G201800, Potri.002G027600, Potri.002G008100, Potri.008G213800,
Potri.006G032100, Potri.001G364400, Potri.002G119900, Potri.015G048600, Potri.019G028700, Potri.001G042300, Potri.003G150400, Potri.002G169000, Potri.005G221000, Potri.010G148700, Potri.013G131100, Potri.016G069100, Potri.003G001500, Potri.014G064200, Potri.T044100, Potri.009G123700, Potri.005G061200, Potri.010G148400, Potri.T098200, Potri.T096000, Potri.T085900, Potri.002G047300, Potri.015G071900, Potri.008G034400, Potri.T036000,
Potri.018G058800, Potri.015G127300, Potri.001G215500, Potri.002G143800, Potri.017G099700, Potri.005G082000, Potri.002G064500, Potri.006G159800, Potri.014G103900, Potri.002G249200, Potri.013G052700, Potri.005G106200, Potri.002G092400, Potri.001G334900, Potri.012G035300, Potri.010G158900, Potri.014G188800, Potri.017G049300, Potri.001G081300, Potri.016G107500, Potri.T024500, Potri.001G383100, Potri.006G080700, Potri.012G070300, Potri.005G204600,
Potri.011G169700, Potri.003G169300, Potri.011G142700, Potri.007G060400, Potri.005G110700, Potri.016G100600, Potri.001G012900, Potri.003G222000, Potri.001G104000, Potri.001G240300, Potri.014G151300, Potri.011G124400, Potri.006G205500, Potri.005G012400, Potri.008G095700, Potri.T045200, Potri.008G174900, Potri.005G163500, Potri.011G140900, Potri.006G266800, Potri.004G067000, Potri.014G125100, Potri.017G087600, Potri.009G043300, Potri.012G001100,
Potri.001G303900, Potri.009G110100, Potri.010G085700, Potri.001G370900, Potri.002G062300, Potri.006G206900, Potri.016G015700, Potri.011G077100, Potri.007G108600, Potri.005G074000, Potri.011G068500, Potri.008G069000, Potri.007G022100, Potri.017G118200, Potri.015G106900, Potri.016G029100, Potri.017G101900, Potri.002G027100, Potri.012G055700, Potri.008G114200, Potri.010G197500, Potri.009G008200, Potri.016G068100, Potri.010G057800, Potri.012G037100,
Potri.010G081200, Potri.004G208600, Potri.016G079200, Potri.001G325700, Potri.005G028500, Potri.013G148400, Potri.011G020600, Potri.009G166100, Potri.008G119800, Potri.001G372300, Potri.014G040500, Potri.018G076000, Potri.009G132700, Potri.008G045400, Potri.001G326500, Potri.001G309500, Potri.001G214000, Potri.009G165400, Potri.014G143800, Potri.004G184500, Potri.015G042000, Potri.005G118400, Potri.004G176300, Potri.005G081800, Potri.002G211000,
Potri.002G114200, Potri.015G131400, Potri.018G139500, Potri.001G083700, Potri.003G207700, Potri.004G119600, Potri.015G088900, Potri.009G049400, Potri.003G060900, Potri.010G093000, Potri.010G106500, Potri.014G018300, Potri.004G052300, Potri.001G160500, Potri.008G174800, Potri.019G056200, Potri.002G221900, Potri.006G065100, Potri.006G013800, Potri.007G087100, Potri.006G108500, Potri.019G042800, Potri.011G049500, Potri.006G143100, Potri.006G274400,
Potri.011G059500, Potri.016G001200, Potri.013G064500, Potri.003G217800, Potri.005G216400, Potri.011G101700, Potri.007G053500, Potri.016G075600, Potri.004G060900, Potri.019G127200, Potri.017G056600, Potri.015G116800, Potri.004G218600, Potri.007G021000, Potri.019G118400, Potri.006G049100, Potri.002G258000, Potri.014G163100, Potri.012G048600, Potri.017G138900, Potri.005G180400, Potri.T007000, Potri.003G068900, Potri.006G275400, Potri.006G030500

Regulon: Potri.002G151700 targets
